D-glucarate degradation in Paenibacillus macerans

Class: Carbohydrate acid metabolism. Proteins placed by automatic annotation (unreviewed entries).

Sub-pathway: 2,5-dioxopentanoate from D-glucarate
Step 1 of 2: glucarate dehydratase (EC 4.2.1.40). Genes: gudD (DJ90_1798, A0A090ZD90)
  D-glucarate = 5-dehydro-4-deoxy-D-glucarate + H2O [RHEA:14573]
